Organism: Anopheles dirus. Proteins placed by automatic annotation (unreviewed entries).

Member: leukotriene-A4 hydrolase (EC 3.3.2.6). Genes: ADIR004751 (A0A182NAS5)
  leukotriene A4 + H2O = leukotriene B4 [RHEA:22324]

Pathway: leukotriene B4 biosynthesis (lipid metabolism) in Anopheles dirus.
